One subsystem of EMBL GEMs Buchnera aphidicola str APS Acyrthosiphon pisum, a genome-scale metabolic model of Buchnera aphidicola str APS Acyrthosiphon pisum: 3 reactions.
The model file names no subsystems; reactions are grouped by the subsystem or pathway that their identifiers have in BiGG, VMH, KEGG or MetaCyc, so a group may be only a fragment of its pathway.

reaction | equation | compartment | EC | gene rule | PMID
AICART2 | 5-Amino-1-(5-Phospho-D-ribosyl)imidazole-4-carboxamide + ATP + Formate => ADP + 5-Formamido-1-(5-phospho-D-ribosyl)imidazole-4-carboxamide + Phosphate | cytosol | 6.3.4.23 | - | -
Allantoin transport in via proton symport | Allantoin [extracellular space] + H+ [extracellular space] <=> Allantoin [cytosol] + H+ [cytosol] | several | - | - | -
Deoxyguanosine kinase | ATP + Deoxyguanosine => ADP + DGMP + H+ | cytosol | 2.7.1.113, 2.7.1.145, 2.7.1.74 | - | -

Subsystem: Purine metabolism